Purine salvage in Aureispira CCB-E

Genome GCF_031326345.1 (Bacteroidota); 3 of 5 orthologous groups present.

- DeoD, Purine-nucleoside phosphorylase (COG0813; EC 2.4.2.1): QP953_RS06975 (WP_309554431.1, 231 aa)
  (1) a purine D-ribonucleoside + phosphate = a purine nucleobase + alpha-D-ribose 1-phosphate. (2) a purine 2'-deoxy-D-ribonucleoside + phosphate = a purine nucleobase + 2-deoxy-alpha-D-ribose 1-phosphate
- XapA, Purine nucleoside phosphorylase (COG0005; EC 2.4.2.1): QP953_RS27745 (WP_156039771.1, 272 aa)
  (1) a purine D-ribonucleoside + phosphate = a purine nucleobase + alpha-D-ribose 1-phosphate. (2) a purine 2'-deoxy-D-ribonucleoside + phosphate = a purine nucleobase + 2-deoxy-alpha-D-ribose 1-phosphate
- HptA, Hypoxanthine-guanine phosphoribosyltransferase (COG0634; EC 2.4.2.8): QP953_RS13685 (WP_052599010.1, 176 aa)
  IMP + diphosphate = hypoxanthine + 5-phospho-alpha-D-ribose 1-diphosphate
Not found in this genome: Apt (COG0503), Hpt1 (COG2236)
